RNA processing > RNA export > mRNA export regulation
Spirodela polyrhiza, MapMan bin assignment (MapMan store resource 545)

Identifier: 16.3.4
Parent bin: RNA processing > RNA export
Child terms with annotated genes: RNA processing > RNA export > mRNA export regulation > ATP-dependent helicase (DBP5/LOS4) (1); RNA processing > RNA export > mRNA export regulation > regulatory protein (GLE1) of LOS4 helicase (2); RNA processing > RNA export > mRNA export regulation > regulatory protein (LNO1) (2)

RNA processing > RNA export > mRNA export regulation > ATP-dependent helicase (DBP5/LOS4) (1):
spipo8g0070600

RNA processing > RNA export > mRNA export regulation > regulatory protein (GLE1) of LOS4 helicase (2):
- spipo4g0039200
- spipo4g0039300

RNA processing > RNA export > mRNA export regulation > regulatory protein (LNO1) (2):
spipo3g0014800, spipo3g0014900
